A KEGG organism pathway
Organism: Thermoflavifilum sp. (Prokaryotes > Bacteria > Bacteroidota > Thermoflavifilum)
Derived from the reference map by orthology, which does not show that the pathway is active here.

[Reactions]
5-Fluoromuconolactone => 2-Maleylacetate. 5-Fluoromuconolactone + H2O <=> 2-Maleylacetate + Hydrofluoric acid (R08120, EC 3.1.1.45). Catalysed by carboxymethylenebutenolidase: IMW88_03280.
4-Fluoromuconolactone => 2-Maleylacetate. 4-Fluoromuconolactone + H2O <=> 2-Maleylacetate + Hydrofluoric acid (R08121, EC 3.1.1.45). Catalysed by carboxymethylenebutenolidase: IMW88_03280.

This pathway is Fluorobenzoate degradation - Thermoflavifilum sp..
KEGG pathway theo00364
Class: Metabolism > Xenobiotics biodegradation and metabolism
